One subsystem of Path2Models BMID000000141556, a genome-scale metabolic model of Bradyrhizobium sp. S23321: 5 reactions and 13 genes.
The model assigns no subsystems; reactions are grouped by the KEGG pathway of their KEGG reaction, so a group may be only a fragment of its pathway. Arrows are two-way because the pipeline did not curate directions.

reaction | equation | compartment | EC | gene rule | PMID
Taurine, 2-oxoglutarate:O2 oxidoreductase (sulfite-forming) | CO(2) + ammonioacetaldehyde + succinate(2-) + HSO(3)(-) ⇌ 2-oxoglutarate + taurine + dioxygen | intracellular | 1.14.11.17 | S23_68760 | -
L-glutamate:NAD+ oxidoreductase (deaminating) | H2O + NAD(+) + L-glutamate ⇌ H(+) + NADH(2-) + NH4(+) + 2-oxoglutarate | intracellular | 1.4.1.2, 1.4.1.3, 1.4.1.4 | S23_14620 or S23_60300 or S23_63100 or S23_63110 | -
L-Alanine:NAD+ oxidoreductase (deaminating) | H2O + L-alanine zwitterion + NAD(+) ⇌ H(+) + NADH(2-) + NH4(+) + pyruvate | intracellular | 1.4.1.1 | S23_04630 or S23_22310 | -
(5-L-glutamyl)-peptide:taurine 5-glutamyltransferase | taurine + (5-L-Glutamyl)-peptide ⇌ a peptide + 5-Glutamyl-taurine | intracellular | 2.3.2.2 | S23_00690 or S23_02510 or S23_51440 or S23_56030 or S23_57930 | -
ATP:acetate phosphotransferase | acetyl phosphate(2-) + ADP ⇌ acetate + ATP | intracellular | 2.7.2.1, 2.7.2.15 | S23_54670 | -

Genes: S23_68760, S23_00690, S23_02510, S23_51440, S23_56030, S23_57930, S23_54670, S23_14620, S23_60300, S23_63100, S23_63110, S23_04630, S23_22310

Subsystem: Taurine and hypotaurine metabolism